Chorismate biosynthesis in Megasphaera micronuciformis F0359

Class: Metabolic intermediate biosynthesis. Proteins placed by automatic annotation (unreviewed entries).

Sub-pathway: chorismate from D-erythrose 4-phosphate and phosphoenolpyruvate
Step 3 of 7: 3-dehydroquinate dehydratase (EC 4.2.1.10). Genes: aroD (HMPREF9429_00029, E2Z9D1)
  3-dehydroquinate = 3-dehydroshikimate + H2O [RHEA:21096]
Step 4 of 7: shikimate dehydrogenase (NADP(+)) (EC 1.1.1.25); quinate/shikimate dehydrogenase [NAD(P)(+)] (EC 1.1.1.282); quinate/shikimate dehydrogenase (NAD(+)) (EC 1.1.1.24). Genes: aroE (HMPREF9429_00031, E2Z9D3)
  shikimate + NADP(+) = 3-dehydroshikimate + NADPH + H(+) [RHEA:17737]
  shikimate + NAD(+) = 3-dehydroshikimate + NADH + H(+) [RHEA:17741]
  L-quinate + NAD(+) = 3-dehydroquinate + NADH + H(+) [RHEA:22364]
Step 5 of 7: shikimate kinase (EC 2.7.1.71). Genes: aroK (HMPREF9429_00026, E2Z9C8), aroK (HMPREF9429_01511, E2ZDK7)
  shikimate + ATP = 3-phosphoshikimate + ADP + H(+) [RHEA:13121]
Step 6 of 7: 3-phosphoshikimate 1-carboxyvinyltransferase (EC 2.5.1.19). Genes: aroA (HMPREF9429_00023, E2Z9C5)
  3-phosphoshikimate + phosphoenolpyruvate = 5-O-(1-carboxyvinyl)-3-phosphoshikimate + phosphate [RHEA:21256]
Step 7 of 7: chorismate synthase (EC 4.2.3.5). Genes: aroC (HMPREF9429_00024, E2Z9C6)
  5-O-(1-carboxyvinyl)-3-phosphoshikimate = chorismate + phosphate [RHEA:21020]
